AMP biosynthesis via salvage pathway in Thalassospira lohafexi

Class: Purine metabolism. Proteins placed by automatic annotation (unreviewed entries).

Sub-pathway: AMP from ADP
Step 1 of 1: adenylate kinase (EC 2.7.4.3). Genes: adk (COO92_14970, A0A2N3L3J0)
  AMP + ATP = 2 ADP [RHEA:12973]

Sub-pathway: AMP from adenine
Step 1 of 1: adenine phosphoribosyltransferase (EC 2.4.2.7). Genes: apt (COO92_19490, A0A2N3L271)
  AMP + diphosphate = 5-phospho-alpha-D-ribose 1-diphosphate + adenine [RHEA:16609]
